Virion - Flavivirus and Alphavirus - Ciona intestinalis (yellow sea squirt)
KEGG pathway cin03264
Organism: Ciona intestinalis (yellow sea squirt) (Eukaryotes > Animals > other Chordates > Tunicates)
Genes are placed on KEGG's reference pathway by orthology. The organism may not use every step.
Class: Genetic Information Processing > Information processing in viruses

Genes:
- 100185159: prohibitin 1 [K17080]
